Organism: Secundilactobacillus malefermentans CBA3618, genome GCF_008033155.1 (Bacilli); 2 of 5 orthologous groups of one pathway present.

- GcvH, Glycine cleavage system protein H (lipoate-binding) (COG0509): FGL90_RS03080 (WP_147656811.1, 130 aa), FGL90_RS08195 (WP_010620657.1, 98 aa)
- Lpd, Dihydrolipoyl dehydrogenase (COG1249; EC 1.8.1.4): FGL90_RS00785 (WP_147656496.1, 474 aa), FGL90_RS01865 (WP_225423045.1, 456 aa), FGL90_RS04380 (WP_147657062.1, 442 aa), FGL90_RS05630 (WP_187240459.1, 451 aa), FGL90_RS06730 (WP_147657461.1, 446 aa)
Not found in this genome: GcvP1 (COG0403), GcvP2 (COG1003), GcvT (COG0404)

Pathway or system: Glycine cleavage.
